GDP-L-fucose biosynthesis via de novo pathway in Henriciella barbarensis

Class: Nucleotide-sugar biosynthesis. Proteins placed by automatic annotation (unreviewed entries).

Sub-pathway: GDP-L-fucose from GDP-alpha-D-mannose
Step 2 of 2: GDP-L-fucose synthase (EC 1.1.1.271). Genes: fcl (D1224_05695, A0A399QY88)
  GDP-beta-L-fucose + NADP(+) = GDP-4-dehydro-alpha-D-rhamnose + NADPH + H(+) [RHEA:18885]
